MapMan bin: RNA biosynthesis > RNA polymerase II-dependent transcription > transcription co-activation > MEDIATOR complex > head module > component MED30
Species: Zea mays
Database: MapMan bin assignment (PLAZA 5.0)
Identifier: 15.3.4.4.1.10
Parent bin: RNA biosynthesis > RNA polymerase II-dependent transcription > transcription co-activation > MEDIATOR complex > head module

Genes assigned to this bin (2):
- LOC100279078 (Mediator of RNA polymerase II transcription subunit 30)
- LOC100384016 (Mediator of RNA polymerase II transcription subunit 30)
